One subsystem of Gut microbiome atlas model msp_0682, a genome-scale metabolic model of uncultured Clostridiales bacterium RUG798 (metagenomic species pangenome msp_0682): 3 reactions.
The model file names no subsystems; reactions are grouped by the subsystem or pathway that their identifiers have in BiGG, VMH, KEGG or MetaCyc, so a group may be only a fragment of its pathway.

reaction | equation | compartment | EC | gene rule | PMID
L-Glutamate racemase | L-Glutamate <-> D-Glutamate | cytosol | 5.1.1.3 | - | -
UDP-N-acetylmuramoyl-L-alanine:D-glutamate ligase(ADP-forming) | ATP + D-Glutamate + UDP-N-acetylmuramoyl-L-alanine -> ADP + Phosphate + H+ + UDP-N-acetylmuramoyl-L-alanyl-D-glutamate | cytosol | 6.3.2.9 | - | -
UDP-N-acetylmuramate:L-alanine ligase (ADP-forming) | ATP + L-Alanine + UDP-MurNAc -> ADP + Phosphate + H+ + UDP-N-acetylmuramoyl-L-alanine | cytosol | 6.3.2.8 | - | -

Subsystem: D-Glutamine and D-glutamate metabolism